Organism: Tripterygium wilfordii
Source: MapMan bin assignment (PLAZA 5.0)

Genes assigned to this bin (1):
- TWI38G0591

MapMan bin: Vesicle trafficking > post-Golgi trafficking > target membrane fusion > regulation > regulatory ATPase (NSF/SEC18)
Identifier: 22.3.5.2.4
Parent bin: Vesicle trafficking > post-Golgi trafficking > target membrane fusion > regulation
